Pathway: Butanoate metabolism - Curtobacterium poinsettiae
KEGG pathway cpon00650
Organism: Curtobacterium poinsettiae (Prokaryotes > Bacteria > Actinomycetota > Curtobacterium)
Derived from the reference map by orthology, which does not show that the pathway is active here.
Only part of this genome's gene assignments is listed here.
Class: Metabolism > Carbohydrate metabolism

## Reactions
- Pyruvate => (S)-2-Acetolactate. (S)-2-Acetolactate + CO2 <=> 2 Pyruvate (R00226, EC 2.2.1.6). Catalysed by acetolactate synthase I/III small subunit: ilvN (N8D78_13385).
